A KEGG organism pathway
Organism: Sporomusa silvacetica (Prokaryotes > Bacteria > other Bacillota > Sporomusa)
Genes are placed on KEGG's reference pathway by orthology. The organism may not use every step.
Only part of this genome's gene assignments is listed here.

Reaction sequence 1 (genes listed for only part of it)
Step 1: Propanoyl-CoA => (S)-Methylmalonyl-CoA. Reaction R01859.
Step 2: (S)-Methylmalonyl-CoA <=> (R)-Methylmalonyl-CoA. (R)-Methylmalonyl-CoA <=> (S)-Methylmalonyl-CoA (R02765, EC 5.1.99.1). Catalysed by methylmalonyl-CoA/ethylmalonyl-CoA epimerase: epi_1 (SPSIL_019720), epi_2 (SPSIL_057090).
Step 3: (R)-Methylmalonyl-CoA <=> Succinyl-CoA (R00833, EC 5.4.99.2). Catalysed by methylmalonyl-CoA mutase, N-terminal domain: bhbA_1 (SPSIL_019690), bhbA_3 (SPSIL_057130); methylmalonyl-CoA mutase, C-terminal domain: bhbA_2 (SPSIL_019700), mcm (SPSIL_057110).

Further reactions
* L-Leucine <=> 4-Methyl-2-oxopentanoate. L-Leucine + 2-Oxoglutarate <=> 4-Methyl-2-oxopentanoate + L-Glutamate (R01090, EC 2.6.1.42). Catalysed by branched-chain amino acid aminotransferase: ilvK (SPSIL_004770), ilvE_1 (SPSIL_019490), ilvE_2 (SPSIL_034840).
* Enzyme N6-(dihydrolipoyl)lysine => Enzyme N6-(lipoyl)lysine. Enzyme N6-(dihydrolipoyl)lysine + NAD+ <=> Enzyme N6-(lipoyl)lysine + NADH + H+ (R07618, EC 1.8.1.4). Catalysed by dihydrolipoyl dehydrogenase: pdhD (SPSIL_024060), lpd (SPSIL_052820).
* 4-Methyl-2-oxopentanoate => 3-Methylbutanoyl-CoA. 4-Methyl-2-oxopentanoate + CoA + 2 Oxidized ferredoxin <=> 3-Methylbutanoyl-CoA + CO2 + 2 Reduced ferredoxin + H+ (R08566, EC 1.2.7.7). Catalysed by 2-oxoisovalerate ferredoxin oxidoreductase delta subunit: napF_6 (SPSIL_057840); 2-oxoisovalerate/pyruvate ferredoxin oxidoreductase gamma subunit: padE_2 (SPSIL_057850).
* (S)-2-Methylbutanoyl-CoA => 2-Methylbut-2-enoyl-CoA. (S)-2-Methylbutanoyl-CoA + Acceptor <=> 2-Methylbut-2-enoyl-CoA + Reduced acceptor (R03172, EC 1.3.8.1). Catalysed by butyryl-CoA dehydrogenase: mmgC_2 (SPSIL_016290), SPSIL_040690.
* Acetyl-CoA <=> Acetoacetyl-CoA. 2 Acetyl-CoA <=> CoA + Acetoacetyl-CoA (R00238, EC 2.3.1.9). Catalysed by acetyl-CoA C-acetyltransferase: thlA_1 (SPSIL_023860), thlA_2 (SPSIL_040790), thlA_3 (SPSIL_052080), thlA_4 (SPSIL_052140).
* 2-Methylpropanoyl-CoA => 2-Methylprop-2-enoyl-CoA. 2-Methylpropanoyl-CoA + Acceptor <=> 2-Methylprop-2-enoyl-CoA + Reduced acceptor (R02661, EC 1.3.8.1). Catalysed by butyryl-CoA dehydrogenase: mmgC_2, SPSIL_040690.
* L-Valine <=> 3-Methyl-2-oxobutanoic acid. L-Valine + 2-Oxoglutarate <=> 3-Methyl-2-oxobutanoic acid + L-Glutamate (R01214, EC 2.6.1.42). Catalysed by branched-chain amino acid aminotransferase: ilvK, ilvE_1, ilvE_2.
* 3-Methyl-2-oxobutanoic acid => 2-Methylpropanoyl-CoA. 3-Methyl-2-oxobutanoic acid + CoA + 2 Oxidized ferredoxin <=> 2-Methylpropanoyl-CoA + CO2 + 2 Reduced ferredoxin + H+ (R07160, EC 1.2.7.7). Catalysed by 2-oxoisovalerate ferredoxin oxidoreductase delta subunit: napF_6; 2-oxoisovalerate/pyruvate ferredoxin oxidoreductase gamma subunit: padE_2.
* 2-Methyl-3-oxopropanoate => Propanoyl-CoA. 2-Methyl-3-oxopropanoate + CoA + NAD+ <=> Propanoyl-CoA + CO2 + NADH + H+ (R00922, EC 1.2.1.27). Catalysed by malonate-semialdehyde dehydrogenase (acetylating) / methylmalonate-semialdehyde dehydrogenase: mmsA (SPSIL_029880).
* (S)-3-Methyl-2-oxopentanoic acid => (S)-2-Methylbutanoyl-CoA. (S)-3-Methyl-2-oxopentanoic acid + CoA + 2 Oxidized ferredoxin <=> (S)-2-Methylbutanoyl-CoA + CO2 + 2 Reduced ferredoxin + H+ (R08567, EC 1.2.7.7). Catalysed by 2-oxoisovalerate ferredoxin oxidoreductase delta subunit: napF_6; 2-oxoisovalerate/pyruvate ferredoxin oxidoreductase gamma subunit: padE_2.
* L-Isoleucine <=> (S)-3-Methyl-2-oxopentanoic acid. L-Isoleucine + 2-Oxoglutarate <=> (S)-3-Methyl-2-oxopentanoic acid + L-Glutamate (R02199, EC 2.6.1.42). Catalysed by branched-chain amino acid aminotransferase: ilvK, ilvE_1, ilvE_2.
* L-3-Aminoisobutanoate <=> (S)-Methylmalonate semialdehyde. L-3-Aminoisobutanoate + 2-Oxoglutarate <=> (S)-Methylmalonate semialdehyde + L-Glutamate (R04188, EC 2.6.1.22). Catalysed by 4-aminobutyrate aminotransferase / (S)-3-amino-2-methylpropionate transaminase / 5-aminovalerate transaminase: gabT (SPSIL_055220).

The pathway described above: Valine, leucine and isoleucine degradation - Sporomusa silvacetica
KEGG pathway ssid00280
Class: Metabolism > Amino acid metabolism
